Opa1
Organism: Mus musculus (translated from human by orthology)
Evidence: text mining, prediction, high-throughput screens or automatic expansion of pathway diagrams; not curated as such by hand
Identifier: P58281
Protein name: Dynamin-like GTPase OPA1, mitochondrial

Text-mined or predicted regulation:
1. E2f4 (Transcription factor E2F4) regulates transcription of Opa1 [HTRIdb, PAZAR, DoRothEA confidence D; PMID 17531812]
2. Esr1 (Estrogen receptor) regulates transcription of Opa1 [HTRIdb, PAZAR, DoRothEA confidence D; PMID 18414489]
3. Foxa1 (Hepatocyte nuclear factor 3-alpha) regulates transcription of Opa1 [PAZAR, DoRothEA confidence D; PMID 21572391]
4. Transcription factors without a cited paper, each regulates transcription of Opa1: Arid3a, Foxk2, Gata1, Hif1a, Hmbox1, Nr4a1, Pbx2, Pknox1, Smad1, Sox6, Stat5a, Zeb2, Znf24 [ReMap, DoRothEA confidence D]; Cebpa, Ctcf, E2f1, Foxp1, Gata2, Gata3, Mitf, Prdm14, Runx1, Sox2, Spi1, Tal1, Tfap2c, Znf263 [PAZAR, DoRothEA confidence D]; Elf1, Nrf1 [ENCODE-proximal]; Ep300, Fosl1, Fosl2, Hnf4g, Junb, Jund, Maff, Mafk, Max [ENCODE-distal]; Fos, Hnf4a [ENCODE-distal, PAZAR, DoRothEA confidence D]; Stat1 [ARACNe-GTEx, PAZAR, DoRothEA confidence D]; Tfdp1 [JASPAR, ReMap, DoRothEA confidence C]